Siroheme biosynthesis in Ignicoccus islandicus DSM 13165

Class: Porphyrin-containing compound metabolism. Proteins placed by automatic annotation (unreviewed entries).

Sub-pathway: sirohydrochlorin from precorrin-2
Step 1 of 1: precorrin-2 dehydrogenase (EC 1.3.1.76). Genes: EYM_03450 (A0A0U3DW19)
  precorrin-2 + NAD(+) = sirohydrochlorin + NADH + 2 H(+) [RHEA:15613]
